Protein glycosylation in Canis lupus dingo

Class: Protein modification. Proteins placed by automatic annotation (unreviewed entries).

Member: alpha-1,3-mannosyl-glycoprotein 2-beta-N-acetylglucosaminyltransferase (EC 2.4.1.101). Genes: ENSCAFG00020002161.1 (A0A8C0JLS3)
  N(4)-(alpha-D-Man-(1->3)-[alpha-D-Man-(1->3)-[alpha-D-Man-(1->6)]-alpha-D-Man-(1->6)]-beta-D-Man-(1->4)-beta-D-GlcNAc-(1->4)-beta-D-GlcNAc)-L-asparaginyl-[protein] (N-glucan mannose isomer 5A1,2) + UDP-N-acetyl-alpha-D-glucosamine = N(4)-{beta-D-GlcNAc-(1->2)-alpha-D-Man-(1->3)-[alpha-D-Man-(1->3)-[alpha-D-Man-(1->6)]-alpha-D-Man-(1->6)]-beta-D-Man-(1->4)-beta-D-GlcNAc-(1->4)-beta-D-GlcNAc}-L-asparaginyl-[protein] + UDP + H(+) [RHEA:11456]
Member: D-ribitol-5-phosphate cytidylyltransferase (EC 2.7.7.40). Genes: ENSCAFG00020001465.1 (A0A8C0JMG2)
  D-ribitol 5-phosphate + CTP + H(+) = CDP-L-ribitol + diphosphate [RHEA:12456]
  D-ribulose 5-phosphate + CTP + H(+) = CDP-D-ribulose + diphosphate [RHEA:53612]
  D-ribose 5-phosphate + CTP + H(+) = CDP-D-ribose + diphosphate [RHEA:53872]
Member: alpha-1,6-mannosyl-glycoprotein 2-beta-N-acetylglucosaminyltransferase (EC 2.4.1.143). Genes: MGAT2 (A0A8C0LD09)
  an N(4)-{beta-D-GlcNAc-(1->2)-alpha-D-Man-(1->3)-[alpha-D-Man-(1->6)]-beta-D-Man-(1->4)-beta-D-GlcNAc-(1->4)-beta-D-GlcNAc}-L-asparaginyl-[protein] + UDP-N-acetyl-alpha-D-glucosamine = N(4)-{beta-D-GlcNAc-(1->2)-alpha-D-Man-(1->3)-[beta-D-GlcNAc-(1->2)-alpha-D-Man-(1->6)]-beta-D-Man-(1->4)-beta-D-GlcNAc-(1->4)-beta-D-GlcNAc}-L-asparaginyl-[protein] + UDP + H(+) [RHEA:12941]
Member: glycoprotein 6-alpha-L-fucosyltransferase (EC 2.4.1.68). Genes: FUT8 (A0A8C0K0I0)
  N(4)-{beta-D-GlcNAc-(1->2)-alpha-D-Man-(1->3)-[beta-D-GlcNAc-(1->2)-alpha-D-Man-(1->6)]-beta-D-Man-(1->4)-beta-D-GlcNAc-(1->4)-beta-D-GlcNAc}-L-asparaginyl-[protein] + GDP-beta-L-fucose = an N(4)-{beta-D-GlcNAc-(1->2)-alpha-D-Man-(1->3)-[beta-D-GlcNAc-(1->2)-alpha-D-Man-(1->6)]-beta-D-Man-(1->4)-beta-D-GlcNAc-(1->4)-[alpha-L-Fuc-(1->6)]-beta-D-GlcNAc}-L-asparaginyl-[protein] + GDP + H(+) [RHEA:12985]
Member: UDP-N-acetylglucosamine--dolichyl-phosphate N-acetylglucosaminephosphotransferase (EC 2.7.8.15). Genes: DPAGT1 (A0A8C0KJE3)
  a di-trans,poly-cis-dolichyl phosphate + UDP-N-acetyl-alpha-D-glucosamine = an N-acetyl-alpha-D-glucosaminyl-diphospho-di-trans,poly-cis-dolichol + UMP [RHEA:13289]
Member: dolichyldiphosphatase (EC 3.6.1.43). Genes: DOLPP1 (A0A8C0LHZ8)
  a di-trans,poly-cis-dolichyl diphosphate + H2O = a di-trans,poly-cis-dolichyl phosphate + phosphate + H(+) [RHEA:14385]
Member: xylosylprotein 4-beta-galactosyltransferase (EC 2.4.1.133). Genes: B4GALT7 (A0A8C0JRZ2)
  3-O-(beta-D-xylosyl)-L-seryl-[protein] + UDP-alpha-D-galactose = 3-O-(beta-D-galactosyl-(1->4)-beta-D-xylosyl)-L-seryl-[protein] + UDP + H(+) [RHEA:15297]
Member: N-acetylgalactosaminide beta-1,3-galactosyltransferase (EC 2.4.1.122). Genes: C1GALT1 (A0A8C0KC68)
  an N-acetyl-alpha-D-galactosaminyl derivative + UDP-alpha-D-galactose = a beta-D-galactosyl-(1->3)-N-acetyl-alpha-D-galactosaminyl derivative + UDP + H(+) [RHEA:15621]
  a 3-O-[N-acetyl-alpha-D-galactosaminyl]-L-threonyl-[protein] + UDP-alpha-D-galactose = a 3-O-[beta-D-galactosyl-(1->3)-N-acetyl-alpha-D-galactosaminyl]-L-threonyl-[protein] + UDP + H(+) [RHEA:56196]
  a 3-O-[N-acetyl-alpha-D-galactosaminyl]-L-seryl-[protein] + UDP-alpha-D-galactose = a 3-O-[beta-D-galactosyl-(1->3)-N-acetyl-alpha-D-galactosaminyl]-L-seryl-[protein] + UDP + H(+) [RHEA:56200]
Member: alpha-1,6-mannosyl-glycoprotein 6-beta-N-acetylglucosaminyltransferase (EC 2.4.1.155). Genes: MGAT5B (A0A8C0JXX6)
  N(4)-{beta-D-GlcNAc-(1->2)-[beta-D-GlcNAc-(1->4)]-alpha-D-Man-(1->3)-[beta-D-GlcNAc-(1->2)-alpha-D-Man-(1->6)]-beta-D-Man-(1->4)-beta-D-GlcNAc-(1->4)-beta-D-GlcNAc}-L-asparaginyl-[protein] + UDP-N-acetyl-alpha-D-glucosamine = N(4)-{beta-D-GlcNAc-(1->2)-[beta-D-GlcNAc-(1->4)]-alpha-D-Man-(1->3)-[beta-D-GlcNAc-(1->2)-[beta-D-GlcNAc-(1->6)]-alpha-D-Man-(1->6)]-beta-D-Man-(1->4)-beta-D-GlcNAc-(1->4)-beta-D-GlcNAc}-L-asparaginyl-[protein] + UDP + H(+) [RHEA:16921]
Member: dolichyl-phosphate-mannose--protein mannosyltransferase (EC 2.4.1.109). Genes: POMT1 (A0A8C0LG49)
  a di-trans,poly-cis-dolichyl beta-D-mannosyl phosphate + L-seryl-[protein] = 3-O-(alpha-D-mannosyl)-L-seryl-[protein] + a di-trans,poly-cis-dolichyl phosphate + H(+) [RHEA:17377]
  a di-trans,poly-cis-dolichyl beta-D-mannosyl phosphate + L-threonyl-[protein] = 3-O-(alpha-D-mannosyl)-L-threonyl-[protein] + a di-trans,poly-cis-dolichyl phosphate + H(+) [RHEA:53396]
Member: N-acetyllactosamine synthase (EC 2.4.1.90); beta-N-acetylglucosaminylglycopeptide beta-1,4-galactosyltransferase (EC 2.4.1.38). Genes: B4GALT2 (A0A8C0KXX4)
  N-acetyl-D-glucosamine + UDP-alpha-D-galactose = beta-D-galactosyl-(1->4)-N-acetyl-D-glucosamine + UDP + H(+) [RHEA:17745]
  an N-acetyl-beta-D-glucosaminyl derivative + UDP-alpha-D-galactose = a beta-D-galactosyl-(1->4)-N-acetyl-beta-D-glucosaminyl derivative + UDP + H(+) [RHEA:22932]
  a neolactoside IV(3)-beta-GlcNAc-nLc4Cer + UDP-alpha-D-galactose = a neolactoside nLc6Cer + UDP + H(+) [RHEA:62548]
  a beta-D-glucosylceramide + UDP-alpha-D-galactose = a beta-D-galactosyl-(1->4)-beta-D-glucosyl-(1<->1)-ceramide + UDP + H(+) [RHEA:62552]
Member: N-acetyllactosamine synthase (EC 2.4.1.90); beta-N-acetylglucosaminylglycopeptide beta-1,4-galactosyltransferase (EC 2.4.1.38). Genes: B4GALT4 (A0A8C0K1F6), B4GALT1 (A0A8C0R1L9)
  N-acetyl-D-glucosamine + UDP-alpha-D-galactose = beta-D-galactosyl-(1->4)-N-acetyl-D-glucosamine + UDP + H(+) [RHEA:17745]
  an N-acetyl-beta-D-glucosaminyl derivative + UDP-alpha-D-galactose = a beta-D-galactosyl-(1->4)-N-acetyl-beta-D-glucosaminyl derivative + UDP + H(+) [RHEA:22932]
  a beta-D-glucosylceramide + UDP-alpha-D-galactose = a beta-D-galactosyl-(1->4)-beta-D-glucosyl-(1<->1)-ceramide + UDP + H(+) [RHEA:62552]
  a neolactoside IV(3)-beta-GlcNAc-nLc4Cer + UDP-alpha-D-galactose = a neolactoside nLc6Cer + UDP + H(+) [RHEA:62548]
Member: N-acetyllactosamine synthase (EC 2.4.1.90); neolactotriaosylceramide beta-1,4-galactosyltransferase (EC 2.4.1.275); beta-N-acetylglucosaminylglycopeptide beta-1,4-galactosyltransferase (EC 2.4.1.38). Genes: B4GALT3 (A0A8C0JJF6)
  N-acetyl-D-glucosamine + UDP-alpha-D-galactose = beta-D-galactosyl-(1->4)-N-acetyl-D-glucosamine + UDP + H(+) [RHEA:17745]
  a beta-D-GlcNAc-(1->3)-beta-D-Gal-(1->4)-beta-D-Glc-(1<->1)-Cer(d18:1(4E)) + UDP-alpha-D-galactose = a neolactoside nLc4Cer(d18:1(4E)) + UDP + H(+) [RHEA:31499]
  an N-acetyl-beta-D-glucosaminyl derivative + UDP-alpha-D-galactose = a beta-D-galactosyl-(1->4)-N-acetyl-beta-D-glucosaminyl derivative + UDP + H(+) [RHEA:22932]
  a neolactoside IV(3)-beta-GlcNAc-nLc4Cer + UDP-alpha-D-galactose = a neolactoside nLc6Cer + UDP + H(+) [RHEA:62548]
  a beta-D-glucosylceramide + UDP-alpha-D-galactose = a beta-D-galactosyl-(1->4)-beta-D-glucosyl-(1<->1)-ceramide + UDP + H(+) [RHEA:62552]
Member: N-acetylglucosaminyl-proteoglycan 4-beta-glucuronosyltransferase (EC 2.4.1.225). Genes: EXT1 (A0A8C0JSN0)
  3-O-{alpha-D-GlcNAc-[(1->4)-beta-D-GlcA-(1->4)-alpha-D-GlcNAc](n)-(1->4)-beta-D-GlcA-(1->3)-beta-D-Gal-(1->3)-beta-D-Gal-(1->4)-beta-D-Xyl}-L-seryl-[protein] + UDP-alpha-D-glucuronate = 3-O-{[(1->4)-beta-D-GlcA-(1->4)-alpha-D-GlcNAc](n+1)-(1->4)-beta-D-GlcA-(1->3)-beta-D-Gal-(1->3)-beta-D-Gal-(1->4)-beta-D-Xyl}-L-seryl-[protein] + UDP + H(+) [RHEA:20908]
Member: dolichyl-phosphate beta-D-mannosyltransferase (EC 2.4.1.83). Genes: DPM1 (A0A8C0KYL0)
  a di-trans,poly-cis-dolichyl phosphate + GDP-alpha-D-mannose = a di-trans,poly-cis-dolichyl beta-D-mannosyl phosphate + GDP [RHEA:21184]
Member: dolichyl-diphosphooligosaccharide--protein glycotransferase (EC 2.4.99.18). Genes: STT3A (A0A8C0KDV7), STT3B (A0A8C0LIC6)
  a di-trans,poly-cis-dolichyl diphosphooligosaccharide + L-asparaginyl-[protein] = N(4)-(oligosaccharide-(1->4)-N-acetyl-beta-D-glucosaminyl-(1->4)-N-acetyl-beta-D-glucosaminyl)-L-asparaginyl-[protein] + a di-trans,poly-cis-dolichyl diphosphate + H(+) [RHEA:22980]
Member: galactosylgalactosylxylosylprotein 3-beta-glucuronosyltransferase (EC 2.4.1.135). Genes: B3GAT1 (A0A8C0K1Z4), ENSCAFG00020009249.1 (A0A8C0K5R8), B3GAT3 (A0A8C0KLJ9)
  3-O-(beta-D-galactosyl-(1->3)-beta-D-galactosyl-(1->4)-beta-D-xylosyl)-L-seryl-[protein] + UDP-alpha-D-glucuronate = 3-O-(beta-D-GlcA-(1->3)-beta-D-Gal-(1->3)-beta-D-Gal-(1->4)-beta-D-Xyl)-L-seryl-[protein] + UDP + H(+) [RHEA:24168]
Member: GDP-Man:Man1GlcNAc2-PP-dolichol alpha-1,3-mannosyltransferase (EC 2.4.1.132); GDP-Man:Man2GlcNAc2-PP-dolichol alpha-1,6-mannosyltransferase (EC 2.4.1.257). Genes: ALG2 (A0A8C0L2R2)
  a beta-D-Man-(1->4)-beta-D-GlcNAc-(1->4)-alpha-D-GlcNAc-diphospho-di-trans,poly-cis-dolichol + GDP-alpha-D-mannose = an alpha-D-Man-(1->3)-beta-D-Man-(1->4)-beta-D-GlcNAc-(1->4)-alpha-D-GlcNAc-diphospho-di-trans,poly-cis-dolichol + GDP + H(+) [RHEA:29515]
  an alpha-D-Man-(1->3)-beta-D-Man-(1->4)-beta-D-GlcNAc-(1->4)-alpha-D-GlcNAc-diphospho-di-trans,poly-cis-dolichol + GDP-alpha-D-mannose = an alpha-D-Man-(1->3)-[alpha-D-Man-(1->6)]-beta-D-Man-(1->4)-beta-D-GlcNAc-(1->4)-alpha-D-GlcNAc-diphospho-di-trans,poly-cis-dolichol + GDP + H(+) [RHEA:29519]
  a beta-D-Man-(1->4)-beta-D-GlcNAc-(1->4)-alpha-D-GlcNAc-diphospho-di-trans,poly-cis-dolichol + GDP-alpha-D-mannose = an alpha-D-Man-(1->6)-beta-D-Man-(1->4)-beta-D-GlcNAc-(1->4)-alpha-D-GlcNAc-diphospho-di-trans,poly-cis-dolichol + GDP + H(+) [RHEA:79023]
  an alpha-D-Man-(1->6)-beta-D-Man-(1->4)-beta-D-GlcNAc-(1->4)-alpha-D-GlcNAc-diphospho-di-trans,poly-cis-dolichol + GDP-alpha-D-mannose = an alpha-D-Man-(1->3)-[alpha-D-Man-(1->6)]-beta-D-Man-(1->4)-beta-D-GlcNAc-(1->4)-alpha-D-GlcNAc-diphospho-di-trans,poly-cis-dolichol + GDP + H(+) [RHEA:79027]
Member: GDP-Man:Man3GlcNAc2-PP-dolichol alpha-1,2-mannosyltransferase (EC 2.4.1.131). Genes: ALG11 (A0A8C0JIR4)
  an alpha-D-Man-(1->3)-[alpha-D-Man-(1->6)]-beta-D-Man-(1->4)-beta-D-GlcNAc-(1->4)-alpha-D-GlcNAc-diphospho-di-trans,poly-cis-dolichol + 2 GDP-alpha-D-mannose = an alpha-D-Man-(1->2)-alpha-D-Man-(1->2)-alpha-D-Man-(1->3)-[alpha-D-Man-(1->6)]-beta-D-Man-(1->4)-beta-D-GlcNAc-(1->4)-alpha-D-GlcNAc-diphospho-di-trans,poly-cis-dolichol + 2 GDP + 2 H(+) [RHEA:29523]
Member: dolichyl-P-Man:Man5GlcNAc2-PP-dolichol alpha-1,3-mannosyltransferase (EC 2.4.1.258). Genes: ALG3 (A0A8C0JPX7)
  an alpha-D-Man-(1->2)-alpha-D-Man-(1->2)-alpha-D-Man-(1->3)-[alpha-D-Man-(1->6)]-beta-D-Man-(1->4)-beta-D-GlcNAc-(1->4)-alpha-D-GlcNAc-diphospho-di-trans,poly-cis-dolichol + a di-trans,poly-cis-dolichyl beta-D-mannosyl phosphate = an alpha-D-Man-(1->2)-alpha-D-Man-(1->2)-alpha-D-Man-(1->3)-[alpha-D-Man-(1->3)-alpha-D-Man-(1->6)]-beta-D-Man-(1->4)-beta-D-GlcNAc-(1->4)-alpha-D-GlcNAc-diphospho-di-trans,poly-cis-dolichol + a di-trans,poly-cis-dolichyl phosphate + H(+) [RHEA:29527]
Member: dolichyl-P-Man:Man7GlcNAc2-PP-dolichol alpha-1,6-mannosyltransferase (EC 2.4.1.260). Genes: ALG12 (A0A8C0K6G0)
  an alpha-D-Man-(1->2)-alpha-D-Man-(1->2)-alpha-D-Man-(1->3)-[alpha-D-Man-(1->2)-alpha-D-Man-(1->3)-alpha-D-Man-(1->6)]-beta-D-Man-(1->4)-beta-D-GlcNAc-(1->4)-alpha-D-GlcNAc-diphospho-di-trans,poly-cis-dolichol + a di-trans,poly-cis-dolichyl beta-D-mannosyl phosphate = an alpha-D-Man-(1->2)-alpha-D-Man-(1->2)-alpha-D-Man-(1->3)-[alpha-D-Man-(1->2)-alpha-D-Man-(1->3)-[alpha-D-Man-(1->6)]-alpha-D-Man-(1->6)]-beta-D-Man-(1->4)-beta-D-GlcNAc-(1->4)-alpha-D-GlcNAc-diphospho-di-trans,poly-cis-dolichol + a di-trans,poly-cis-dolichyl phosphate + H(+) [RHEA:29535]
Member: dolichyl-P-Glc:Man9GlcNAc2-PP-dolichol alpha-1,3-glucosyltransferase (EC 2.4.1.267). Genes: ALG6 (A0A8C0L0R6)
  an alpha-D-Man-(1->2)-alpha-D-Man-(1->2)-alpha-D-Man-(1->3)-[alpha-D-Man-(1->2)-alpha-D-Man-(1->3)-[alpha-D-Man-(1->2)-alpha-D-Man-(1->6)]-alpha-D-Man-(1->6)]-beta-D-Man-(1->4)-beta-D-GlcNAc-(1->4)-alpha-D-GlcNAc-diphospho-di-trans,poly-cis-dolichol + a di-trans,poly-cis-dolichyl beta-D-glucosyl phosphate = an alpha-D-Glc-(1->3)-alpha-D-Man-(1->2)-alpha-D-Man-(1->2)-alpha-D-Man-(1->3)-[alpha-D-Man-(1->2)-alpha-D-Man-(1->3)-[alpha-D-Man-(1->2)-alpha-D-Man-(1->6)]-alpha-D-Man-(1->6)]-beta-D-Man-(1->4)-beta-D-GlcNAc-(1->4)-alpha-D-GlcNAc-diphospho-di-trans,poly-cis-dolichol + a di-trans,poly-cis-dolichyl phosphate + H(+) [RHEA:30635]
Member: glucosylceramide beta-1,4-galactosyltransferase (EC 2.4.1.274). Genes: B4GALT6 (A0A8C0KJT1), B4GALT5 (A0A8C0KVC9)
  a beta-D-glucosyl-(1<->1')-N-acylsphing-4-enine + UDP-alpha-D-galactose = a beta-D-Gal-(1->4)-beta-D-Glc-(1<->1)-Cer(d18:1(4E)) + UDP + H(+) [RHEA:31495]
Member: protein O-mannose beta-1,4-N-acetylglucosaminyltransferase (EC 2.4.1.312). Genes: POMGNT2 (A0A8C0LIF6)
  3-O-(alpha-D-mannosyl)-L-threonyl-[protein] + UDP-N-acetyl-alpha-D-glucosamine = 3-O-(N-acetyl-beta-D-glucosaminyl-(1->4)-alpha-D-mannosyl)-L-threonyl-[protein] + UDP + H(+) [RHEA:37663]
Member. Genes: B4GAT1 (A0A8C0KRC1)
  3-O-[beta-D-Xyl-(1->4)-Rib-ol-P-Rib-ol-P-3-beta-D-GalNAc-(1->3)-beta-D-GlcNAc-(1->4)-(O-6-P-alpha-D-Man)]-Thr-[protein] + UDP-alpha-D-glucuronate = 3-O-[beta-D-GlcA-(1->3)-beta-D-Xyl-(1->4)-Rib-ol-P-Rib-ol-P-3-beta-D-GalNAc-(1->3)-beta-D-GlcNAc-(1->4)-(O-6-P-alpha-D-Man)]-Thr-[protein] + UDP + H(+) [RHEA:46860]
Member. Genes: ENSCAFG00020026345.1 (A0A8C0LLV8)
  a ganglioside GM1 + GDP-beta-L-fucose = a ganglioside Fuc-GM1 + GDP + H(+) [RHEA:48292]
Member: type 2 galactoside alpha-(1,2)-fucosyltransferase (EC 2.4.1.344); type 1 galactoside alpha-(1,2)-fucosyltransferase (EC 2.4.1.69). Genes: FUT1 (A0A8C0LV99)
  a ganglioside GM1 + GDP-beta-L-fucose = a ganglioside Fuc-GM1 + GDP + H(+) [RHEA:48292]
  a ganglioside GA1 + GDP-beta-L-fucose = a ganglioside Fuc-GA1 + GDP + H(+) [RHEA:48320]
  a beta-D-galactosyl-(1->4)-N-acetyl-beta-D-glucosaminyl derivative + GDP-beta-L-fucose = an alpha-L-Fuc-(1->2)-beta-D-Gal-(1->4)-beta-D-GlcNAc derivative + GDP + H(+) [RHEA:50668]
  a neolactoside nLc4Cer(d18:1(4E)) + GDP-beta-L-fucose = a neolactoside IV(2)-alpha-Fuc-nLc4Cer(d18:1(4E)) + GDP + H(+) [RHEA:48304]
  beta-D-galactosyl-(1->3)-N-acetyl-D-galactosamine + GDP-beta-L-fucose = alpha-L-fucosyl-(1->2)-beta-D-galactosyl-(1->3)-N-acetyl-D-galactosamine + GDP + H(+) [RHEA:62964]
  a beta-D-Gal-(1->3)-beta-D-GlcNAc-(1->3)-beta-D-Gal-(1->4)-beta-D-Glc-(1<->1')-Cer(d18:1(4E)) + GDP-beta-L-fucose = alpha-L-fucosyl-(1->2)- beta-D-galactosyl-(1->3)-N-acetyl-beta-D-glucosaminyl-(1->3)-beta-D-galactosyl-(1->4)-beta-D-glucosyl-(1<->1')-N-acylsphing-4-enine + GDP + H(+) [RHEA:32175]
Member: type 1 galactoside alpha-(1,2)-fucosyltransferase (EC 2.4.1.69); type 2 galactoside alpha-(1,2)-fucosyltransferase (EC 2.4.1.344). Genes: FUT2 (A0A8C0LR25)
  a ganglioside GM1 + GDP-beta-L-fucose = a ganglioside Fuc-GM1 + GDP + H(+) [RHEA:48292]
  beta-D-galactosyl-(1->3)-N-acetyl-D-galactosamine + GDP-beta-L-fucose = alpha-L-fucosyl-(1->2)-beta-D-galactosyl-(1->3)-N-acetyl-D-galactosamine + GDP + H(+) [RHEA:62964]
  a beta-D-Gal-(1->3)-beta-D-GlcNAc-(1->3)-beta-D-Gal-(1->4)-beta-D-Glc-(1<->1')-Cer(d18:1(4E)) + GDP-beta-L-fucose = alpha-L-fucosyl-(1->2)- beta-D-galactosyl-(1->3)-N-acetyl-beta-D-glucosaminyl-(1->3)-beta-D-galactosyl-(1->4)-beta-D-glucosyl-(1<->1')-N-acylsphing-4-enine + GDP + H(+) [RHEA:32175]
  a ganglioside GA1 + GDP-beta-L-fucose = a ganglioside Fuc-GA1 + GDP + H(+) [RHEA:48320]
  a neolactoside nLc4Cer(d18:1(4E)) + GDP-beta-L-fucose = a neolactoside IV(2)-alpha-Fuc-nLc4Cer(d18:1(4E)) + GDP + H(+) [RHEA:48304]
  a beta-D-galactosyl-(1->4)-N-acetyl-beta-D-glucosaminyl derivative + GDP-beta-L-fucose = an alpha-L-Fuc-(1->2)-beta-D-Gal-(1->4)-beta-D-GlcNAc derivative + GDP + H(+) [RHEA:50668]
  a globoside GalGb4Cer (d18:1(4E)) + GDP-beta-L-fucose = a globoside Globo-H (d18:1(4E)) + GDP + H(+) [RHEA:42044]
  a ganglioside GM1 (d18:1(4E)) + GDP-beta-L-fucose = a ganglioside Fuc-GM1 (d18:1(4E)) + GDP + H(+) [RHEA:42040]
  a neolactoside nLc4Cer + GDP-beta-L-fucose = a neolactoside IV(2)-alpha-Fuc-nLc4Cer + GDP + H(+) [RHEA:48800]
  a lactoside III(4)-a-Fuc-Lc4Cer + GDP-beta-L-fucose = a lactoside IV(2),III(4)-a-[Fuc]2-Lc4Cer + GDP + H(+) [RHEA:62616]
  a ganglioside GD1b + GDP-beta-L-fucose = a ganglioside Fuc-GD1b + GDP + H(+) [RHEA:48324]
  a beta-D-galactosyl-(1->3)-N-acetyl-beta-D-glucosaminyl derivative + GDP-beta-L-fucose = an alpha-L-Fuc-(1->2)-beta-D-Gal-(1->3)-beta-D-GlcNAc derivative + GDP + H(+) [RHEA:50664]
  Lc4Cer + GDP-beta-L-fucose = alpha-L-fucosyl-(1->2)-beta-D-galactosyl-(1->3)-N-acetyl-beta-D-glucosaminyl-(1->3)-beta-D-galactosyl-(1->4)-beta-D-glucosyl-(1<->1')-ceramide + GDP + H(+) [RHEA:48792]
Member: polypeptide N-acetylgalactosaminyltransferase (EC 2.4.1.41). Genes: GALNT6 (A0A8C0JJ57), GALNT3 (A0A8C0JRW0), GALNT17 (A0A8C0JVK5), GALNT16 (A0A8C0JWC8), GALNT11 (A0A8C0JYC6), GALNT7 (A0A8C0KCK4), GALNTL6 (A0A8C0KF44), GALNT12 (A0A8C0L2K4), GALNT10 (A0A8C0LI73), GALNT14 (A0A8C0LLJ4), GALNT2 (A0A8C0LNU2), GALNT15 (A0A8C0LUL2), GALNT9 (A0A8C0QYR6)
  L-threonyl-[protein] + UDP-N-acetyl-alpha-D-galactosamine = a 3-O-[N-acetyl-alpha-D-galactosaminyl]-L-threonyl-[protein] + UDP + H(+) [RHEA:52424]
  L-seryl-[protein] + UDP-N-acetyl-alpha-D-galactosamine = a 3-O-[N-acetyl-alpha-D-galactosaminyl]-L-seryl-[protein] + UDP + H(+) [RHEA:23956]
Member: ditrans,polycis-polyprenyl diphosphate synthase [(2E,6E)-farnesyl diphosphate specific] (EC 2.5.1.87). Genes: NUS1 (A0A8C0R5A7)
  n isopentenyl diphosphate + (2E,6E)-farnesyl diphosphate = a di-trans,poly-cis-polyprenyl diphosphate + n diphosphate [RHEA:53008]
Member: dolichyl-phosphate-mannose--protein mannosyltransferase (EC 2.4.1.109). Genes: POMT2 (A0A8C0JIM5)
  a di-trans,poly-cis-dolichyl beta-D-mannosyl phosphate + L-threonyl-[protein] = 3-O-(alpha-D-mannosyl)-L-threonyl-[protein] + a di-trans,poly-cis-dolichyl phosphate + H(+) [RHEA:53396]
  a di-trans,poly-cis-dolichyl beta-D-mannosyl phosphate + L-seryl-[protein] = 3-O-(alpha-D-mannosyl)-L-seryl-[protein] + a di-trans,poly-cis-dolichyl phosphate + H(+) [RHEA:17377]
Member. Genes: POMGNT1 (A0A8C0KR70)
  3-O-(alpha-D-mannosyl)-L-threonyl-[protein] + UDP-N-acetyl-alpha-D-glucosamine = 3-O-(N-acetyl-beta-D-glucosaminyl-(1->2)-alpha-D-mannosyl)-L-threonyl-[protein] + UDP + H(+) [RHEA:54128]
Member. Genes: ENSCAFG00020002975.1 (A0A8C0JPW5)
  an N-acetyl-alpha-neuraminyl-(2->3)-beta-D-galactosyl-(1->4)-N-acetyl-beta-D-glucosaminyl derivative + GDP-beta-L-fucose = an alpha-Neu5Ac-(2->3)-beta-D-Gal-(1->4)-[alpha-L-Fuc-(1->3)]-beta-D-GlcNAc derivative + GDP + H(+) [RHEA:56076]
Member: 4-galactosyl-N-acetylglucosaminide 3-alpha-L-fucosyltransferase (EC 2.4.1.152). Genes: FUT9 (A0A8C0R208)
  an N-acetyl-alpha-neuraminyl-(2->3)-beta-D-galactosyl-(1->4)-N-acetyl-beta-D-glucosaminyl derivative + GDP-beta-L-fucose = an alpha-Neu5Ac-(2->3)-beta-D-Gal-(1->4)-[alpha-L-Fuc-(1->3)]-beta-D-GlcNAc derivative + GDP + H(+) [RHEA:56076]
  a beta-D-galactosyl-(1->4)-N-acetyl-beta-D-glucosaminyl derivative + GDP-beta-L-fucose = a beta-D-galactosyl-(1->4)-[alpha-L-fucosyl-(1->3)]-N-acetyl-beta-D-glucosaminyl derivative + GDP + H(+) [RHEA:14257]
  a neolactoside nLc4Cer + GDP-beta-L-fucose = a neolactoside III(3)-alpha-Fuc-nLc4Cer + GDP + H(+) [RHEA:48376]
  an alpha-Neu5Ac-(2->3)-beta-D-Gal-(1->4)-beta-D-GlcNAc-(1->3)-beta-D-Gal-(1->4)-beta-D-GlcNAc derivative + GDP-beta-L-fucose = an alpha-Neu5Ac-(2->3)-beta-D-Gal-(1->4)-beta-D-GlcNAc-(1->3)-beta-D-Gal-(1->4)-[alpha-L-Fuc-(1->3)]-beta-D-GlcNAc derivative + GDP + H(+) [RHEA:68044]
  beta-D-Gal-(1->4)-beta-D-GlcNAc-(1->3)-beta-D-Gal-(1->4)-D-Glc + GDP-beta-L-fucose = beta-D-Gal-(1->4)-[alpha-L-Fuc-(1->3)]-beta-D-GlcNAc-(1->3)-beta-D-Gal-(1->4)-D-Glc + GDP + H(+) [RHEA:77187]
  alpha-D-galactosyl-(1->3)-beta-D-galactosyl-(1->4)-N-acetyl-beta-D-glucosaminyl-(1->3)-beta-D-galactosyl-(1->4)-beta-D-glucosyl-(1<->1')-ceramide + GDP-beta-L-fucose = a neolactoside IV(3)-alpha-Gal,III(3)-alpha-Fuc-nLc4Cer + GDP + H(+) [RHEA:48380]
  alpha-N-glycoloylneuraminosyl-(2->3)-beta-D-galactosyl-(1->4)-N-acetyl-beta-D-glucosaminyl-(1->3)-beta-D-galactosyl-(1->4)-N-acetyl-beta-D-glucosaminyl-(1->3)-beta-D-galactosyl-(1->4)-beta-D-glucosyl-(1<->1')-ceramide + GDP-beta-L-fucose = alpha-N-glycoloylneuraminosyl-(2->3)-beta-D-galactosyl-(1->4)-N-acetyl-beta-D-glucosaminyl-(1->3)-beta-D-galactosyl-(1->4)-[alpha-L-fucosyl-(1->3)]-N-acetyl-beta-D-glucosaminyl-(1->3)-beta-D-galactosyl-(1->4)-beta-D-glucosyl-(1<->1')-ceramide + GDP + H(+) [RHEA:48388]
  an alpha-L-Fuc-(1->2)-beta-D-Gal-(1->4)-beta-D-GlcNAc derivative + GDP-beta-L-fucose = an alpha-L-Fuc-(1->2)-beta-D-Gal-(1->4)-[alpha-L-Fuc-(1->3)]-beta-D-GlcNAc derivative + GDP + H(+) [RHEA:77191]
Member: 4-galactosyl-N-acetylglucosaminide 3-alpha-L-fucosyltransferase (EC 2.4.1.152); 3-galactosyl-N-acetylglucosaminide 4-alpha-L-fucosyltransferase (EC 2.4.1.65). Genes: LOC125752087 (A0A8C0KZZ4), ENSCAFG00020019002.1 (A0A8C0L3G9)
  an N-acetyl-alpha-neuraminyl-(2->3)-beta-D-galactosyl-(1->4)-N-acetyl-beta-D-glucosaminyl derivative + GDP-beta-L-fucose = an alpha-Neu5Ac-(2->3)-beta-D-Gal-(1->4)-[alpha-L-Fuc-(1->3)]-beta-D-GlcNAc derivative + GDP + H(+) [RHEA:56076]
  a beta-D-galactosyl-(1->4)-N-acetyl-beta-D-glucosaminyl derivative + GDP-beta-L-fucose = a beta-D-galactosyl-(1->4)-[alpha-L-fucosyl-(1->3)]-N-acetyl-beta-D-glucosaminyl derivative + GDP + H(+) [RHEA:14257]
  an alpha-Neu5Ac-(2->3)-beta-D-Gal-(1->4)-beta-D-GlcNAc-(1->3)-beta-D-Gal-(1->4)-[alpha-L-Fuc-(1->3)]-beta-D-GlcNAc derivative + GDP-beta-L-fucose = an alpha-Neu5Ac-(2->3)-beta-D-Gal-(1->4)-[alpha-L-Fuc-(1->3)]-beta-D-GlcNAc-(1->3)-beta-D-Gal-(1->4)-[alpha-L-Fuc-(1->3)]-beta-D-GlcNAc derivative + GDP + H(+) [RHEA:52864]
  beta-D-galactosyl-(1->4)-N-acetyl-D-glucosamine + GDP-beta-L-fucose = beta-D-galactosyl-(1->4)-[alpha-L-fucosyl-(1->3)]-N-acetyl-D-glucosamine + GDP + H(+) [RHEA:62824]
  a beta-D-galactosyl-(1->3)-N-acetyl-beta-D-glucosaminyl derivative + GDP-beta-L-fucose = a beta-D-galactosyl-(1->3)-[alpha-L-fucosyl-(1->4)]-N-acetyl-beta-D-glucosaminyl derivative + GDP + H(+) [RHEA:23628]
  an alpha-Neu5Ac-(2->3)-beta-D-Gal-(1->3)-D-GlcNAc derivative + GDP-beta-L-fucose = an alpha-Neu5Ac-(2->3)-beta-D-Gal-(1->3)-[alpha-L-Fuc-(1->4)]-beta-D-GlcNAc derivative + GDP + H(+) [RHEA:62904]
Member: 4-galactosyl-N-acetylglucosaminide 3-alpha-L-fucosyltransferase (EC 2.4.1.152). Genes: FUT4 (A0A8C0KRH7)
  an N-acetyl-alpha-neuraminyl-(2->3)-beta-D-galactosyl-(1->4)-N-acetyl-beta-D-glucosaminyl derivative + GDP-beta-L-fucose = an alpha-Neu5Ac-(2->3)-beta-D-Gal-(1->4)-[alpha-L-Fuc-(1->3)]-beta-D-GlcNAc derivative + GDP + H(+) [RHEA:56076]
  a beta-D-galactosyl-(1->4)-N-acetyl-beta-D-glucosaminyl derivative + GDP-beta-L-fucose = a beta-D-galactosyl-(1->4)-[alpha-L-fucosyl-(1->3)]-N-acetyl-beta-D-glucosaminyl derivative + GDP + H(+) [RHEA:14257]
  an alpha-Neu5Ac-(2->3)-beta-D-Gal-(1->4)-beta-D-GlcNAc-(1->3)-beta-D-Gal-(1->4)-beta-D-GlcNAc derivative + GDP-beta-L-fucose = an alpha-Neu5Ac-(2->3)-beta-D-Gal-(1->4)-beta-D-GlcNAc-(1->3)-beta-D-Gal-(1->4)-[alpha-L-Fuc-(1->3)]-beta-D-GlcNAc derivative + GDP + H(+) [RHEA:68044]
  an alpha-Neu5Ac-(2->3)-beta-D-Gal-(1->4)-beta-D-GlcNAc6S derivative + GDP-beta-L-fucose = an alpha-Neu5Ac-(2->3)-beta-D-Gal-(1->4)-[alpha-L-Fuc-(1->3)]-beta-D-GlcNAc6S derivative + GDP + H(+) [RHEA:62004]
Member: EGF-domain serine glucosyltransferase (EC 2.4.1.376); EGF-domain serine xylosyltransferase (EC 2.4.2.63). Genes: POGLUT3 (A0A8C0K1E7)
  L-seryl-[EGF-like domain protein] + UDP-alpha-D-glucose = 3-O-(beta-D-glucosyl)-L-seryl-[EGF-like domain protein] + UDP + H(+) [RHEA:58116]
  L-seryl-[EGF-like domain protein] + UDP-alpha-D-xylose = 3-O-(beta-D-xylosyl)-L-seryl-[EGF-like domain protein] + UDP + H(+) [RHEA:62016]
Member. Genes: UGGT1 (A0A8C0JSG8), UGGT2 (A0A8C0LHS0)
  N(4)-(alpha-D-Man-(1->2)-alpha-D-Man-(1->2)-alpha-D-Man-(1->3)-[alpha-D-Man-(1->2)-alpha-D-Man-(1->3)-[alpha-D-Man-(1->2)-alpha-D-Man-(1->6)]-alpha-D-Man-(1->6)]-beta-D-Man-(1->4)-beta-D-GlcNAc-(1->4)-beta-D-GlcNAc)-L-asparaginyl-[protein] (N-glucan mannose isomer 9A1,2,3B1,2,3) + UDP-alpha-D-glucose = N(4)-(alpha-D-Glc-(1->3)-alpha-D-Man-(1->2)-alpha-D-Man-(1->2)-alpha-D-Man-(1->3)-[alpha-D-Man-(1->2)-alpha-D-Man-(1->3)-[alpha-D-Man-(1->2)-alpha-D-Man-(1->6)]-alpha-D-Man-(1->6)]-beta-D-Man-(1->4)-beta-D-GlcNAc-(1->4)-beta-D-GlcNAc)-L-asparaginyl-[protein] + UDP + H(+) [RHEA:61304]
Member: EGF-domain serine xylosyltransferase (EC 2.4.2.63); EGF-domain serine glucosyltransferase (EC 2.4.1.376). Genes: POGLUT2 (A0A8C0L5I6)
  L-seryl-[EGF-like domain protein] + UDP-alpha-D-xylose = 3-O-(beta-D-xylosyl)-L-seryl-[EGF-like domain protein] + UDP + H(+) [RHEA:62016]
  L-seryl-[EGF-like domain protein] + UDP-alpha-D-glucose = 3-O-(beta-D-glucosyl)-L-seryl-[EGF-like domain protein] + UDP + H(+) [RHEA:58116]
Member: peptide-O-fucosyltransferase (EC 2.4.1.221). Genes: FUT10 (A0A8C0JIK5), POFUT1 (A0A8C0JU18), FUT11 (A0A8C0LBC4)
  L-threonyl-[protein] + GDP-beta-L-fucose = 3-O-(alpha-L-fucosyl)-L-threonyl-[protein] + GDP + H(+) [RHEA:70491]
  L-seryl-[protein] + GDP-beta-L-fucose = 3-O-(alpha-L-fucosyl)-L-seryl-[protein] + GDP + H(+) [RHEA:63644]
Member: polyprenal reductase (EC 1.3.1.94); 3-oxo-5alpha-steroid 4-dehydrogenase (NADP(+)) (EC 1.3.1.22). Genes: SRD5A3 (A0A8C0JFY2)
  a di-trans,poly-cis-dolichal + NADP(+) = a di-trans,poly-cis-polyprenal + NADPH + H(+) [RHEA:80727]
  17beta-hydroxy-5alpha-androstan-3-one + NADP(+) = testosterone + NADPH + H(+) [RHEA:50820]
  androst-4-ene-3,17-dione + NADPH + H(+) = 5alpha-androstan-3,17-dione + NADP(+) [RHEA:50816]
  a 3-oxo-5alpha-steroid + NADP(+) = a 3-oxo-Delta(4)-steroid + NADPH + H(+) [RHEA:54384]
Other members. Genes: TUSC3 (A0A8C0JH94), RPN1 (A0A8C0JUK6), ALG9 (A0A8C0JYJ8), POGLUT1 (A0A8C0K091), ENSCAFG00020007807.1 (A0A8C0K3H7), DAD1 (A0A8C0K4V5), DDOST (A0A8C0K5J9), GALNT13 (A0A8C0KAQ6), GALNT1 (A0A8C0KES9), RPN2 (A0A8C0KF40), TMTC1 (A0A8C0KKX0), GALNT18 (A0A8C0KQY8), TMTC2 (A0A8C0KSI9), TMTC3 (A0A8C0KT57), ENSCAFG00020015802.1 (A0A8C0KTG8), ENSCAFG00020019135.1 (A0A8C0L3S0), OGT (A0A8C0L531), TMTC4 (A0A8C0L9G4), MAGT1 (A0A8C0LG10), LOC112661396 (A0A8C0LI90), ENSCAFG00020025999.1 (A0A8C0LK40), GALNT2 (A0A8C0LRX5), ALG8 (A0A8C0QSX3), GALNT8 (A0A8C0R176), LOC112670523 (A0A8C0R5K5)
